MapMan bin: Cell cycle organisation > cytokinesis > cell-plate formation > alpha-AURORA kinase activator (TPXL2/3)
Species: Triticum aestivum
Database: MapMan bin assignment (PLAZA 5.0)
Identifier: 13.4.2.2
Parent bin: Cell cycle organisation > cytokinesis > cell-plate formation

Genes assigned to this bin (3):
- TraesCS7D03G0137200
- LOC123088203 (protein TPX2)
- LOC123151297 (protein TPX2)
